A KEGG organism pathway
Organism: Pyrococcus horikoshii (Prokaryotes > Archaea > Methanobacteriota > Pyrococcus)
Derived from the reference map by orthology, which does not show that the pathway is active here.

[Reaction sequence 1]
(1) IMP => N6-(1,2-Dicarboxyethyl)-AMP. GTP + IMP + L-Aspartate <=> GDP + Orthophosphate + N6-(1,2-Dicarboxyethyl)-AMP (R01135, EC 6.3.4.4). Catalysed by adenylosuccinate synthase: PH0438.
(2) N6-(1,2-Dicarboxyethyl)-AMP => AMP. N6-(1,2-Dicarboxyethyl)-AMP <=> Fumarate + AMP (R01083, EC 4.3.2.2). Catalysed by adenylosuccinate lyase: PH0852.
(3) AMP <=> ADP. ATP + AMP <=> 2 ADP (R00127, EC 2.7.4.3). Catalysed by adenylate kinase: PH1117, PH1753; adenylate kinase: PH1255.
(4) ADP <=> ATP. ATP + NDP <=> ADP + Nucleoside triphosphate (R00331, EC 2.7.4.6). Catalysed by nucleoside-diphosphate kinase: PH0698.

[Reaction sequence 2 (genes listed for only part of it)]
(1) 5-Phospho-alpha-D-ribose 1-diphosphate + L-Glutamine => 5-Phosphoribosylamine. 5-Phosphoribosylamine + Diphosphate + L-Glutamate <=> L-Glutamine + 5-Phospho-alpha-D-ribose 1-diphosphate + H2O (R01072, EC 2.4.2.14). Catalysed by amidophosphoribosyltransferase: PH0240.
(2) 5-Phosphoribosylamine => 5'-Phosphoribosylglycinamide. ATP + 5-Phosphoribosylamine + Glycine <=> ADP + Orthophosphate + 5'-Phosphoribosylglycinamide (R04144, EC 6.3.4.13). Catalysed by phosphoribosylamine---glycine ligase: PH0323.
(3) 5'-Phosphoribosylglycinamide => 5'-Phosphoribosyl-N-formylglycinamide. Formate + ATP + 5'-Phosphoribosylglycinamide <=> ADP + Orthophosphate + 5'-Phosphoribosyl-N-formylglycinamide (R06974, EC 6.3.1.21). Catalysed by phosphoribosylglycinamide formyltransferase 2: PH0318.
(4) 5'-Phosphoribosyl-N-formylglycinamide => 2-(Formamido)-N1-(5'-phosphoribosyl)acetamidine. ATP + 5'-Phosphoribosyl-N-formylglycinamide + L-Glutamine + H2O <=> ADP + Orthophosphate + 2-(Formamido)-N1-(5'-phosphoribosyl)acetamidine + L-Glutamate (R04463, EC 6.3.5.3). Catalysed by phosphoribosylformylglycinamidine synthase subunit PurQ / glutaminase: PH1955; phosphoribosylformylglycinamidine synthase subunit PurL: PH1953.
(5) 2-(Formamido)-N1-(5'-phosphoribosyl)acetamidine => Aminoimidazole ribotide. ATP + 2-(Formamido)-N1-(5'-phosphoribosyl)acetamidine <=> ADP + Orthophosphate + Aminoimidazole ribotide (R04208, EC 6.3.3.1). Catalysed by phosphoribosylformylglycinamidine cyclo-ligase: PH0316.
(6) Aminoimidazole ribotide => 5-Carboxyamino-1-(5-phospho-D-ribosyl)imidazole. Reaction R07404. No gene is listed for this step.
(7) 5-Carboxyamino-1-(5-phospho-D-ribosyl)imidazole <=> 1-(5-Phospho-D-ribosyl)-5-amino-4-imidazolecarboxylate (R07405, EC 5.4.99.18). Catalysed by 5-(carboxyamino)imidazole ribonucleotide mutase: PH0320.
(8) 1-(5-Phospho-D-ribosyl)-5-amino-4-imidazolecarboxylate <=> 1-(5'-Phosphoribosyl)-5-amino-4-(N-succinocarboxamide)-imidazole. ATP + 1-(5-Phospho-D-ribosyl)-5-amino-4-imidazolecarboxylate + L-Aspartate <=> ADP + Orthophosphate + 1-(5'-Phosphoribosyl)-5-amino-4-(N-succinocarboxamide)-imidazole (R04591, EC 6.3.2.6). Catalysed by phosphoribosylaminoimidazole-succinocarboxamide synthase: PH0239.
(9) 1-(5'-Phosphoribosyl)-5-amino-4-(N-succinocarboxamide)-imidazole <=> 1-(5'-Phosphoribosyl)-5-amino-4-imidazolecarboxamide. 1-(5'-Phosphoribosyl)-5-amino-4-(N-succinocarboxamide)-imidazole <=> Fumarate + 1-(5'-Phosphoribosyl)-5-amino-4-imidazolecarboxamide (R04559, EC 4.3.2.2). Catalysed by adenylosuccinate lyase: PH0852.
(10) 1-(5'-Phosphoribosyl)-5-amino-4-imidazolecarboxamide => 1-(5'-Phosphoribosyl)-5-formamido-4-imidazolecarboxamide. Formate + ATP + 1-(5'-Phosphoribosyl)-5-amino-4-imidazolecarboxamide <=> ADP + Orthophosphate + 1-(5'-Phosphoribosyl)-5-formamido-4-imidazolecarboxamide (R06975, EC 6.3.4.23). Catalysed by 5-formaminoimidazole-4-carboxamide-1-(beta)-D-ribofuranosyl 5'-monophosphate synthetase: PH0324, PH1348.
(11) 1-(5'-Phosphoribosyl)-5-formamido-4-imidazolecarboxamide <=> IMP. Reaction R01127. No gene is listed for this step.

[Reaction sequence 3 (genes listed for only part of it)]
(1) IMP => Xanthosine 5'-phosphate. IMP + NAD+ + H2O <=> Xanthosine 5'-phosphate + NADH + H+ (R01130, EC 1.1.1.205). Catalysed by IMP dehydrogenase: PH0307.
(2) Xanthosine 5'-phosphate => GMP. ATP + Xanthosine 5'-phosphate + Ammonia <=> AMP + Diphosphate + GMP (R01230, EC 6.3.5.2). Catalysed by GMP synthase (glutamine-hydrolysing): PH1346, PH1347. Alternatively: ATP + Xanthosine 5'-phosphate + L-Glutamine + H2O <=> AMP + Diphosphate + GMP + L-Glutamate (R01231, EC 6.3.5.2). Catalysed by GMP synthase (glutamine-hydrolysing): PH1346, PH1347.
(3) GMP <=> GDP. Reaction R00332. No gene is listed for this step.
(4) GDP <=> GTP. ATP + GDP <=> ADP + GTP (R00330, EC 2.7.4.6). Catalysed by nucleoside-diphosphate kinase: PH0698.

[Reaction sequence 4]
(1) ADP => dADP. dADP + Thioredoxin disulfide + H2O <=> Thioredoxin + ADP (R02017, EC 1.17.4.1). Catalysed by ribonucleoside-diphosphate reductase alpha chain: PH0363.
(2) dADP <=> dATP. ATP + dADP <=> ADP + dATP (R01137, EC 2.7.4.6). Catalysed by nucleoside-diphosphate kinase: PH0698.
(3) New starting compound: GDP => dGDP. dGDP + Thioredoxin disulfide + H2O <=> GDP + Thioredoxin (R02019, EC 1.17.4.1). Catalysed by ribonucleoside-diphosphate reductase alpha chain: PH0363.
(4) dGDP <=> dGTP. ATP + dGDP <=> ADP + dGTP (R01857, EC 2.7.4.6). Catalysed by nucleoside-diphosphate kinase: PH0698.
(5) New starting compound: CDP => dCDP. dCDP + Thioredoxin disulfide + H2O <=> Thioredoxin + CDP (R02024, EC 1.17.4.1). Catalysed by ribonucleoside-diphosphate reductase alpha chain: PH0363.
(6) dCDP => dCTP. ATP + dCDP <=> ADP + dCTP (R02326, EC 2.7.4.6). Catalysed by nucleoside-diphosphate kinase: PH0698.
(7) New starting compound: UDP => dUDP. dUDP + Thioredoxin disulfide + H2O <=> Thioredoxin + UDP (R02018, EC 1.17.4.1). Catalysed by ribonucleoside-diphosphate reductase alpha chain: PH0363.
(8) dUDP => dUTP. ATP + dUDP <=> ADP + dUTP (R02331, EC 2.7.4.6). Catalysed by nucleoside-diphosphate kinase: PH0698.

[Further reactions]
  Guanosine <=> Guanine. Guanosine + Orthophosphate <=> Guanine + alpha-D-Ribose 1-phosphate (R02147, EC 2.4.2.15). Catalysed by guanosine phosphorylase: PH1143.
  D-Ribose 5-phosphate => 5-Phospho-alpha-D-ribose 1-diphosphate. ATP + D-Ribose 5-phosphate <=> AMP + 5-Phospho-alpha-D-ribose 1-diphosphate (R01049, EC 2.7.6.1). Catalysed by ribose-phosphate pyrophosphokinase: PH1923.
  dAMP <=> dADP. ATP + dAMP <=> ADP + dADP (R01547, EC 2.7.4.3). Catalysed by adenylate kinase: PH1117, PH1753; adenylate kinase: PH1255.
  AMP => Adenine. AMP + Orthophosphate <=> Adenine + D-Ribose 1,5-bisphosphate (R10836, EC 2.4.2.57). Catalysed by AMP phosphorylase: PH1598.
  Carbamoyl phosphate => HCO3- + Ammonia. ATP + Ammonia + HCO3- <=> ADP + Carbamoyl phosphate + H2O (R00150, EC 2.7.2.2). Catalysed by carbamate kinase: PH1282.
  ADP => P1,P4-Bis(5'-adenosyl)tetraphosphate. ADP + ATP <=> Orthophosphate + P1,P4-Bis(5'-adenosyl)tetraphosphate (R00126, EC 2.7.7.53). Catalysed by ATP adenylyltransferase: PH0057, PH1001.
  ATP => ADP. ATP + H2O <=> ADP + Orthophosphate (R00086, EC 3.6.1.15). Catalysed by nucleoside-triphosphatase: PH0792.
  ATP => 3',5'-Cyclic AMP. ATP <=> 3',5'-Cyclic AMP + Diphosphate (R00089, EC 4.6.1.1). Catalysed by adenylate cyclase, class 2: PH1012, PH1819.
  ATP => dATP. ATP + Formate <=> dATP + CO2 + H2O (R11634, EC 1.1.98.6). Catalysed by ribonucleoside-triphosphate reductase (formate): PH0021.
  dGTP => dGMP. dGTP + H2O <=> dGMP + Diphosphate (R01855, EC 3.6.1.-). Catalysed by XTP/dITP diphosphohydrolase: PH1917.
  N6-Succino-2-amino-2'-deoxyadenylate => dZMP. N6-Succino-2-amino-2'-deoxyadenylate <=> dZMP + Fumarate (R12851, EC 4.3.2.2). Catalysed by adenylosuccinate lyase: PH0852.
  dZDP => dZTP. dZDP + ATP <=> dZTP + ADP (R12853, EC 2.7.4.6). Catalysed by nucleoside-diphosphate kinase: PH0698.
  GTP => 3',5'-Cyclic GMP. GTP <=> 3',5'-Cyclic GMP + Diphosphate (R00434, EC 4.6.1.1). Catalysed by adenylate cyclase, class 2: PH1012, PH1819.
  GTP => dGTP. GTP + Formate <=> dGTP + CO2 + H2O (R11633, EC 1.1.98.6). Catalysed by ribonucleoside-triphosphate reductase (formate): PH0021.
  IDP <=> ITP. ATP + IDP <=> ADP + ITP (R00722, EC 2.7.4.6). Catalysed by nucleoside-diphosphate kinase: PH0698.
  ITP => IMP. ITP + H2O <=> IMP + Diphosphate (R00720, EC 3.6.1.66). Catalysed by XTP/dITP diphosphohydrolase: PH1917.
  alpha-D-Ribose 1-phosphate <=> D-Ribose 5-phosphate (R01057, EC 5.4.2.2). Catalysed by phosphomannomutase / phosphoglucomutase: PH0923.
  XTP => Xanthosine 5'-phosphate. XTP + H2O <=> Xanthosine 5'-phosphate + Diphosphate (R02720, EC 3.6.1.66). Catalysed by XTP/dITP diphosphohydrolase: PH1917.
  dIDP <=> dITP. ATP + dIDP <=> ADP + dITP (R03530, EC 2.7.4.6). Catalysed by nucleoside-diphosphate kinase: PH0698.
  dITP => 2'-Deoxyinosine 5'-phosphate. dITP + H2O <=> 2'-Deoxyinosine 5'-phosphate + Diphosphate (R03531, EC 3.6.1.66). Catalysed by XTP/dITP diphosphohydrolase: PH1917.
  Adenylyl sulfate => P1,P4-Bis(5'-adenosyl)tetraphosphate. Adenylyl sulfate + ATP <=> Sulfate + P1,P4-Bis(5'-adenosyl)tetraphosphate (R01618, EC 2.7.7.53). Catalysed by ATP adenylyltransferase: PH0057, PH1001.

This pathway is Purine metabolism - Pyrococcus horikoshii.
KEGG pathway pho00230
Class: Metabolism > Nucleotide metabolism

[Modules complete in this genome]
  Adenine ribonucleotide biosynthesis, IMP => ADP,ATP (M00049)
  PRPP biosynthesis, ribose-5P => PRPP (M00005)
  Pentose bisphosphate pathway (nucleoside degradation), archaea, nucleoside/NMP => 3-PGA/glycerone phosphate (M00968)
